GMP biosynthesis in Rhizorhabdus histidinilytica

Class: Purine metabolism. Proteins placed by automatic annotation (unreviewed entries).

Sub-pathway: GMP from XMP (L-Gln route)
Step 1 of 1: GMP synthase (glutamine-hydrolyzing) (EC 6.3.5.2). Genes: guaA (SAMN06295920_103475, A0A1T5C0W3)
  XMP + L-glutamine + ATP + H2O = GMP + L-glutamate + AMP + diphosphate + 2 H(+) [RHEA:11680]
